Carbapenem biosynthesis - Planktothrix agardhii
KEGG pathway pagh00332
Organism: Planktothrix agardhii (Prokaryotes > Bacteria > Cyanobacteriota > Planktothrix)
Projected from a reference pathway through KEGG orthologs, so not all of it need apply to this organism.
Only part of this genome's gene assignments is listed here.
Class: Metabolism > Biosynthesis of other secondary metabolites

Reactions
L-Glutamate => L-Glutamyl 5-phosphate. ATP + L-Glutamate <=> ADP + L-Glutamyl 5-phosphate (R00239, EC 2.7.2.11). Catalysed by glutamate 5-kinase: proB (NIES204_07600).
L-Glutamyl 5-phosphate => L-Glutamate 5-semialdehyde. L-Glutamate 5-semialdehyde + Orthophosphate + NADP+ <=> L-Glutamyl 5-phosphate + NADPH + H+ (R03313, EC 1.2.1.41). Catalysed by glutamate-5-semialdehyde dehydrogenase: NIES204_11680, proA (NIES204_34450).
